Organism: Celeribacter ethanolicus. Proteins placed by automatic annotation (unreviewed entries).

Sub-pathway: XMP from IMP
Step 1 of 1: IMP dehydrogenase (EC 1.1.1.205). Genes: guaB (CEW89_05330, A0A291GAF5)
  IMP + NAD(+) + H2O = XMP + NADH + H(+) [RHEA:11708]

Pathway: XMP biosynthesis via de novo pathway (purine metabolism) in Celeribacter ethanolicus.
